Peptidoglycan biosynthesis I

Organism: Arabidopsis thaliana
Source: Plant Reactome R-ATH-1119436

Inferred computationally, by protein orthology, from the curated rice pathway; names of forms and residue numbers follow that pathway's proteins.

Parent pathway: Carbohydrate metabolism

Steps, following the curated links (steps without a link are placed after those that make their inputs):

Reaction 1: UDP-N-acetylmuramoylalanine--D-glutamate ligase
Equation: UDP-N-acetylmuramoyl-L-alanine + D-Glu + ATP => UDP-N-acetylmuramoyl-L-alanyl-D-glutamate + Pi + ADP
Takes place in: cytosol
Enzyme or catalyst: MURE, UDP-N-acetylmuramoylalanine-D-glutamate ligase activity (EC 6.3.2.9)
Where:
  D-Glu = D-glutamic acid
  UDP-N-acetylmuramoyl-L-alanyl-D-glutamate = UDP-N-acetylmuramoyl-L-alanyl-D-glutamic acid
Leads to: step 2

Reaction 2: UDP-N-acetylmuramoylalanyl-D-glutamate--2,6-diaminopimelate ligase
Equation: UDP-N-acetylmuramoyl-L-alanyl-D-glutamate + meso-diaminopimelate + ATP => UDP-N-acetylmuramoyl-L-alanyl-D-glutamyl-meso-2,6-diaminoheptanedioate + Pi + ADP
Takes place in: cytosol
Enzyme or catalyst: MURE, UDP-N-acetylmuramoylalanine-D-glutamate ligase activity (EC 6.3.2.9)
Where:
  meso-diaminopimelate = meso-2,6-diaminopimelic acid
  UDP-N-acetylmuramoyl-L-alanyl-D-glutamyl-meso-2,6-diaminoheptanedioate = UDP-N-acetylmuramoyl-L-alanyl-D-gamma-glutamyl-meso-2,6-diaminoheptanedioic acid
Leads to: step 4

Reaction 3: D-alanine--D-alanine ligase
Equation: 2 D-Ala [cytosol] + ATP [cytosol] => D-alanyl-D-alanine [cytoplasm] + Pi [cytosol] + ADP [cytosol]
Enzyme or catalyst: D-alanine--D-alanine ligase [cytosol], D-alanine-D-alanine ligase activity (EC 6.3.2.4)
Where:
  D-Ala = D-alanine
  D-alanine--D-alanine ligase = any of AT2G37690, AT3G08840
Leads to: step 4

Reaction 4: UDP-N-acetylmuramoylalanyl-D-glutamyl-2,6-diaminopimelate--D-alanyl- D-alanine ligase
Equation: UDP-N-acetylmuramoyl-L-alanyl-D-glutamyl-meso-2,6-diaminoheptanedioate [cytosol] + D-alanyl-D-alanine [cytoplasm] + ATP [cytosol] => a UDP-N-acetylmuramoyl-pentapeptide [cytosol] + Pi [cytosol] + ADP [cytosol]
Enzyme or catalyst: MURE [cytosol], UDP-N-acetylmuramoylalanine-D-glutamate ligase activity (EC 6.3.2.9)

Reaction 5: UDP-N-acetylglucosamine 1-carboxyvinyltransferase
Equation: UDP-GlcNAc + PEP => UDP-GlcNAc-enolpyruvate + Pi
Takes place in: cytosol
Enzyme or catalyst: AT4G16710, UDP-N-acetylglucosamine 1-carboxyvinyltransferase activity (EC 2.5.1.7)
Where:
  UDP-GlcNAc = UDP-N-acetyl-alpha-D-glucosamine(2-)
  PEP = phosphonatoenolpyruvate
  UDP-GlcNAc-enolpyruvate = UDP-N-acetyl-3-O-(1-carboxyvinyl)-D-glucosamine

Participating genes (4): AT2G37690, AT3G08840, AT4G16710, MURE